ammonia assimilation cycle II

Organism: Zea mays M37W
Source: MaizeGDB_E2P2_M37W E2P2 pathway table (computationally predicted pathway/genome database)

Steps:
1. ammonium + L-glutamate + ATP => H+ + L-glutamine + ADP + phosphate (EC 6.3.1.2; GLUTAMINESYN-RXN)
   enzyme: glutamine synthetase, encoded by Zm00032ab009560, Zm00032ab048810, Zm00032ab057240, Zm00032ab058850, Zm00032ab196660, Zm00032ab262480, Zm00032ab290890, Zm00032ab334970, Zm00032ab416960, Zm00032ab416980, Zm00032ab452440
2. 2-oxoglutarate + L-glutamine + 2 reduced ferredoxin [iron-sulfur] cluster + 2 H+ => 2 L-glutamate + 2 oxidized ferredoxin [iron-sulfur] cluster (EC 1.4.7.1; GLUTAMATE-SYNTHASE-FERREDOXIN-RXN)
   enzyme: glutamate synthase (ferredoxin), encoded by Zm00032ab344710

Genes (12): Zm00032ab009560, Zm00032ab048810, Zm00032ab057240, Zm00032ab058850, Zm00032ab196660, Zm00032ab262480, Zm00032ab290890, Zm00032ab334970, Zm00032ab416960, Zm00032ab416980, Zm00032ab452440, Zm00032ab344710

Identifier: PWY-6964
Synonyms: GS/GOGAT pathway
Pathway class: Ammonia Assimilation
Evidence in the reference record: computational

Summary (from the reference record of this pathway):
The primary nitrogen assimilation routes in photosynthetic eukaryotes and prokaryotes are nitrogen fixation, nitrate assimilation, and ammonia assimilation. Ammonia is liberated by photorespiration, protein and amino acid metabolism, and the breakdown of nitrogen transport compounds. The rate of ammonia generation during photorespiration is about 10 times the rate of nitrate assimilation. The ammonia released from photorespiration is immediately re-assimilated via the ammonia assimilation cycle. The net result of this cycle is the conversion of one molecule of ammonia to one molecule of glutamate at the expense of one ATP molecule. The pathway includes two steps catalyzed by glutamine synthetase (GS) and glutamate synthase (also known as glutamine oxoglutarate aminotansferase or GOGAT), and thus is often referred to as the GS/GOGAT pathway. Two types of GOGAT are known in photosynthetic organisms - NADH-dependent, and ferredoxin-dependent. NADH-GOGAT is found in the nucleus of vascular plants, fungi, and diatoms (see ammonia assimilation cycle I). The ferredoxin-dependent enzyme is only found in Cyanobacteria and photosynthetic eukaryotes (this pathway). An NADPH-dependent version of GOGAT is found in non-photosynthetic bacteria and archaea (see ammonia assimilation cycle III).
